Escherichia fergusonii 18B006LT
===============================

Carbohydrate-active enzymes of this genome, by CAZy family (locus or protein name [GenBank protein]).
Taxonomy ID: 564
Lineage: cellular organisms; Bacteria; Pseudomonadati; Pseudomonadota; Gammaproteobacteria; Enterobacterales; Enterobacteriaceae; Escherichia
Glycoside Hydrolases (GH) in 44 proteins; GlycosylTransferases (GT) in 47 proteins; Carbohydrate Esterases (CE) in 5 proteins; Carbohydrate-Binding Modules (CBM) in 7 proteins

GH1 (4): Ef18B006LT_41940 (BglB) [BES11099.1]; Ef18B006LT_33160 (BglA) [BES10221.1]; Ef18B006LT_09480 (AscB) [BES07853.1]; Ef18B006LT_00370 [BES06942.1]
GH2 (1): Ef18B006LT_31600 (LacZ) [BES10065.1]
GH3 (2): Ef18B006LT_27320 (BglX) [BES09637.1]; Ef18B006LT_23900 (NagZ) [BES09295.1]
GH4 (2): Ef18B006LT_18750 (CelF) [BES08780.1]; Ef18B006LT_00210 [BES06926.1]
GH8 (1): Ef18B006LT_39590 (BcsZ) [BES10864.1]
GH13 (3): Ef18B006LT_40100 (MalS) [BES10915.1]; Ef18B006LT_04500 (TreC) [BES07355.1]; Ef18B006LT_17210 (AmyA) [BES08626.1]
GH19 (2): Ef18B006LT_28600 (fragment) [BES09765.1]; Ef18B006LT_28610 (fragment) [BES09766.1]
GH23 (4): Ef18B006LT_33770 (MltC) [BES10282.1]; Ef18B006LT_06110 (SltY) [BES07516.1]; Ef18B006LT_10730 (MltF) [BES07978.1]; Ef18B006LT_22840 (EmtA) [BES09189.1]
GH23+CBM50+CBM50 (1): Ef18B006LT_08390 (MltD) [BES07744.1]
GH24 (4): Ef18B006LT_32080 [BES10113.1]; Ef18B006LT_05570 [BES07462.1]; Ef18B006LT_23370 (RrrD) [BES09242.1]; Ef18B006LT_14960 [BES08401.1]
GH25 (1): Ef18B006LT_27040 [BES09609.1]
GH31 (1): Ef18B006LT_00460 (YicI) [BES06951.1]
GH37 (2): Ef18B006LT_39420 [BES10847.1]; Ef18B006LT_22810 (TreA) [BES09186.1]
GH38 (1): Ef18B006LT_28960 (MngB) [BES09801.1]
GH73 (1): Ef18B006LT_24150 (FlgJ) [BES09320.1]
GH77 (1): Ef18B006LT_38310 (MalQ) [BES10736.1]
GH102 (1): Ef18B006LT_08530 (MltA) [BES07758.1]
GH103 (1): Ef18B006LT_09580 (MltB) [BES07863.1]
GH104 (1): Ef18B006LT_15890 [BES08494.1]
GH186 (2): Ef18B006LT_20360 (OpgD) [BES08941.1]; Ef18B006LT_24450 (MdoG) [BES09350.1]
GHnc (4): Ef18B006LT_44840 [BES11389.1]; Ef18B006LT_42990 [BES11204.1]; Ef18B006LT_40090 [BES10914.1]; Ef18B006LT_24000 (YceG) [BES09305.1]
GT2 (11): Ef18B006LT_39610 (BcsA) [BES10866.1]; Ef18B006LT_39050 [BES10810.1]; Ef18B006LT_40490 (WaaH) [BES10954.1]; Ef18B006LT_26580 (WcaE) [BES09563.1]; Ef18B006LT_11440 [BES08049.1]; Ef18B006LT_13930 (ArnC) [BES08298.1]; Ef18B006LT_26620 (WcaA) [BES09567.1]; Ef18B006LT_26330 (WbbL) [BES09538.1]; Ef18B006LT_17160 [BES08621.1]; Ef18B006LT_24700 (PgaC) [BES09375.1]; Ef18B006LT_24440 (MdoH) [BES09349.1]
GT4 (10): Ef18B006LT_00750 (WaaB) [BES06980.1]; Ef18B006LT_26360 [BES09541.1]; Ef18B006LT_26340 [BES09539.1]; Ef18B006LT_26530 (WcaI) [BES09558.1]; Ef18B006LT_26350 [BES09540.1]; Ef18B006LT_00800 [BES06985.1]; Ef18B006LT_24800 (CapU) [BES09385.1]; Ef18B006LT_00720 (RfaG) [BES06977.1]; Ef18B006LT_02390 [BES07144.1]; Ef18B006LT_26470 (WcaL) [BES09552.1]
GT5 (1): Ef18B006LT_38530 (GlgA) [BES10758.1]
GT8 (2): Ef18B006LT_00760 (WaaO) [BES06981.1]; Ef18B006LT_00770 (RfaJ) [BES06982.1]
GT9 (3): Ef18B006LT_00830 (RfaF) [BES06988.1]; Ef18B006LT_00710 (RfaQ) [BES06976.1]; Ef18B006LT_00820 (RfaC) [BES06987.1]
GT19 (1): Ef18B006LT_08150 (LpxB) [BES07720.1]
GT20 (1): Ef18B006LT_16830 (OtsA) [BES08588.1]
GT26 (1): Ef18B006LT_41320 (WecG) [BES11037.1]
GT28 (1): Ef18B006LT_07250 (MurG) [BES07630.1]
GT30 (1): Ef18B006LT_00700 (WaaA) [BES06975.1]
GT35 (2): Ef18B006LT_38320 (MalP) [BES10737.1]; Ef18B006LT_38520 (GlgP) [BES10757.1]
GT51 (4): Ef18B006LT_38110 (MrcA) [BES10716.1]; Ef18B006LT_36510 (MtgA) [BES10556.1]; Ef18B006LT_07830 (MrcB) [BES07688.1]; Ef18B006LT_11670 (PbpC) [BES08072.1]
GT56 (1): Ef18B006LT_41340 (RffT) [BES11039.1]
GT73 (1): Ef18B006LT_00790 (WaaZ) [BES06984.1]
GT83 (1): Ef18B006LT_13900 (ArnT) [BES08295.1]
GT119 (2): Ef18B006LT_29870 (MrdB) [BES09892.1]; Ef18B006LT_07240 (FtsW) [BES07629.1]
GT120 (1): Ef18B006LT_41330 (WzyE) [BES11038.1]
GT121 (1): Ef18B006LT_00810 (RfaL) [BES06986.1]
GTnc (2): Ef18B006LT_32820 (Nrfb_2) [BES10187.1]; Ef18B006LT_26600 (WcaC) [BES09565.1]
CE4+GH153 (1): Ef18B006LT_24690 (PgaB) [BES09374.1]
CE8 (1): Ef18B006LT_28550 [BES09760.1]
CE9 (2): Ef18B006LT_04840 (Naga_1) [BES07389.1]; Ef18B006LT_29550 (Naga_2) [BES09860.1]
CE11 (1): Ef18B006LT_07310 (LpxC) [BES07636.1]
CBM34+GH13 (1): Ef18B006LT_31210 (MalZ) [BES10026.1]
CBM48+GH13 (2): Ef18B006LT_38550 (GlgX) [BES10760.1]; Ef18B006LT_38560 (GlgB) [BES10761.1]
CBM50 (3): Ef18B006LT_09140 [BES07819.1]; Ef18B006LT_09930 (KbP) [BES07898.1]; Ef18B006LT_17680 (MepM) [BES08673.1]